# Amino acid metabolism > biosynthesis > aspartate family > asparagine > L-asparaginase

Organism: Phyllostachys edulis
Source: MapMan bin assignment (PLAZA 5.0)

Genes assigned to this bin (4):
- PH02Gene00467
- PH02Gene09824
- PH02Gene33553
- PH02Gene45583

Identifier: 4.1.2.1.2
Parent bin: Amino acid metabolism > biosynthesis > aspartate family > asparagine
